Root angle formation: elongation and curvature response

Organism: Pistacia vera
Source: Plant Reactome R-PVE-9916190; GO: gravitropism (GO:0009630)

Inferred computationally, by protein orthology, from the curated rice pathway; names of forms and residue numbers follow that pathway's proteins.

Part of: Root gravitropism
Child pathways:
- Reactive oxygen species (ROS) homeostasis

Steps (the source gives no order; links and order are inferred where one step's product is used by another):

1. transport of OsEGT2 from cytosol to nucleus
Reaction: LOC116126292 [cytosol] → LOC116126292 [nucleoplasm]
Next: step 2, step 3, step 4

2. Interaction between OsEGT2 and OsHMT
Reaction: LOC116126292 + LOC116125545 → OsEGT2-OsHMT
Compartment: nucleoplasm
Where:
  OsEGT2-OsHMT = complex of LOC116126292

3. Interaction between OsEGT2 and OsGXM
Reaction: LOC116126292 + Homologues of OsGXM → OsEGT2-OsGXM
Compartment: nucleoplasm
Where:
  Homologues of OsGXM = any of LOC116146320, LOC116146301, LOC116142447
  OsEGT2-OsGXM = complex of LOC116126292, Homologues of OsGXM

4. Oligomerization of OsEGT2
Reaction: 8 LOC116126292 → EGT2TF complex
Compartment: nucleoplasm
Where:
  EGT2TF complex = complex of 8 LOC116126292

5. Expression of OsDrAp2
Outputs: LOC116137847
Compartment: nucleoplasm

6. phosphorylation of OsEGT2
Reaction: LOC116126292 + ATP → ADP + phospho-EVM0013916 (LOC116126292) + H+
Compartment: cytosol
Catalysed by: CPK3 (LOC116115136) [plasma membrane], obsolete calcium-dependent protein kinase activity
Where:
  phospho-EVM0013916 (LOC116126292): with O-phospho-L-serine

7. cell wall loosening by expansins
Reaction: Cell Wall Martix [plant-type cell wall] → XXXG xyloglucan [Golgi lumen] + (1,4-beta-D-glucan) [plant-type cell wall]
Catalysed by: OsEXPA3 (LOC116128792) [extracellular region], structural constituent of cell wall
Where:
  XXXG xyloglucan = XXXG xylogulcan

8. Expression of OsEGT1
Outputs: OsEGT1 (LOC116119410)
Compartment: nucleoplasm

Members (sub-pathways included) (24): EVM0001374, EVM0016408, EVM0016500, LOC116115136, LOC116117021, LOC116117328, LOC116119410, LOC116124157, LOC116125545, LOC116126292, LOC116127163, LOC116127850, LOC116128792, LOC116129687, LOC116131233, LOC116134045, LOC116135732, LOC116137847, LOC116141101, LOC116142447, LOC116145613, LOC116145862, LOC116146301, LOC116146320
Oryza sativa Japonica Group genes: CPK13, CPK5, RBOHE, RBOHF